Protein lipoylation via endogenous pathway in Corynebacterium ureicelerivorans

Class: Protein modification. Proteins placed by automatic annotation (unreviewed entries).

Sub-pathway: protein N(6)-(lipoyl)lysine from octanoyl-[acyl-carrier-protein]
Step 1 of 2: lipoyl(octanoyl) transferase (EC 2.3.1.181). Genes: lipB (CUREI_08130, A0A077HLR3)
  octanoyl-[ACP] + L-lysyl-[protein] = N(6)-octanoyl-L-lysyl-[protein] + holo-[ACP] + H(+) [RHEA:17665]
Step 2 of 2: lipoyl synthase (EC 2.8.1.8). Genes: lipA (CUREI_08135, A0A077HLT8)
  [[Fe-S] cluster scaffold protein carrying a second [4Fe-4S](2+) cluster] + N(6)-octanoyl-L-lysyl-[protein] + 2 oxidized [2Fe-2S]-[ferredoxin] + 2 S-adenosyl-L-methionine + 4 H(+) = [[Fe-S] cluster scaffold protein] + N(6)-[(R)-dihydrolipoyl]-L-lysyl-[protein] + 4 Fe(3+) + 2 hydrogen sulfide + 2 5'-deoxyadenosine + 2 L-methionine + 2 reduced [2Fe-2S]-[ferredoxin] [RHEA:16585]
